A KEGG organism pathway
Organism: Sulfurovum sp. NBC37-1 (Prokaryotes > Bacteria > Campylobacterota > Sulfurovum)
The steps and any description are KEGG's general ones. This genome's genes are matched to them by orthology.

Reactions
  5-Oxoproline => L-Glutamate. ATP + 5-Oxoproline + 2 H2O <=> ADP + Orthophosphate + L-Glutamate (R00251, EC 3.5.2.9). Catalysed by 5-oxoprolinase (ATP-hydrolysing): SUN_0861.
  Cys-Gly => Glycine + L-Cysteine. Cys-Gly + H2O <=> L-Cysteine + Glycine (R00899, EC 3.4.11.1, 3.4.13.-). Catalysed by leucyl aminopeptidase: SUN_0651; dipeptidase D: pepD (SUN_1808).
  R-S-Cysteinylglycine => S-Substituted L-cysteine + Glycine. R-S-Cysteinylglycine + H2O <=> S-Substituted L-cysteine + Glycine (R04951, EC 3.4.11.1, 3.4.13.-). Catalysed by leucyl aminopeptidase: SUN_0651; dipeptidase D: pepD.
  NADP+ => NADPH. Isocitrate + NADP+ <=> 2-Oxoglutarate + CO2 + NADPH + H+ (R00267, EC 1.1.1.42). Catalysed by isocitrate dehydrogenase: SUN_0570.

Compounds on the reference map, across all species
NADPH; NADP+; Acetyl-CoA; L-Glutamate; Glycine; Glutathione; Ascorbate; L-Ornithine; L-Cysteine; Glutathione disulfide; Putrescine; L-Amino acid; Spermidine; gamma-L-Glutamyl-L-cysteine; Spermine; RX; Cys-Gly; Cadaverine; 5-Oxoproline; Trypanothione; R-S-Glutathione; Trypanothione disulfide; Bis-gamma-glutamylcystine; (5-L-Glutamyl)-L-amino acid; Dehydroascorbate; S-Substituted L-cysteine; S-Substituted N-acetyl-L-cysteine; R-S-Cysteinylglycine; Glutathionylspermidine; Glutathionylspermine; Bis(glutathionyl)spermine; Bis(glutathionyl)spermine disulfide; Aminopropylcadaverine; Glutathionylaminopropylcadaverine; Homotrypanothione; Homotrypanothione disulfide; Tryparedoxin; Tryparedoxin disulfide

Name of this pathway: Glutathione metabolism - Sulfurovum sp. NBC37-1
KEGG pathway sun00480
Class: Metabolism > Metabolism of other amino acids

Related pathways
  Arginine biosynthesis; Alanine, aspartate and glutamate metabolism; Cysteine and methionine metabolism; Taurine and hypotaurine metabolism; Cyanoamino acid metabolism
